Lysine biosynthesis - Haloarcula sp. JP-L23
KEGG pathway halj00300
Organism: Haloarcula sp. JP-L23 (Prokaryotes > Archaea > Methanobacteriota > Haloarcula)
The steps and any description are KEGG's general ones. This genome's genes are matched to them by orthology.
Class: Metabolism > Amino acid metabolism

Lysine biosynthesis, succinyl-DAP pathway, aspartate => lysine (module M00016, partly present)
1) L-Aspartate => 4-Phospho-L-aspartate. ATP + L-Aspartate <=> ADP + 4-Phospho-L-aspartate (R00480, EC 2.7.2.4). Catalysed by aspartate kinase: G9465_02430.
2) 4-Phospho-L-aspartate => L-Aspartate 4-semialdehyde. L-Aspartate 4-semialdehyde + Orthophosphate + NADP+ <=> 4-Phospho-L-aspartate + NADPH + H+ (R02291, EC 1.2.1.11). Catalysed by aspartate-semialdehyde dehydrogenase: asd (G9465_10095).
3) L-Aspartate 4-semialdehyde => (2S,4S)-4-Hydroxy-2,3,4,5-tetrahydrodipicolinate. L-Aspartate 4-semialdehyde + Pyruvate <=> (2S,4S)-4-Hydroxy-2,3,4,5-tetrahydrodipicolinate + H2O (R10147, EC 4.3.3.7). Catalysed by 4-hydroxy-tetrahydrodipicolinate synthase: G9465_08085, G9465_22040, G9465_23485.
4) (2S,4S)-4-Hydroxy-2,3,4,5-tetrahydrodipicolinate => 2,3,4,5-Tetrahydrodipicolinate. 2,3,4,5-Tetrahydrodipicolinate + NAD+ + H2O <=> (2S,4S)-4-Hydroxy-2,3,4,5-tetrahydrodipicolinate + NADH + H+ (R04198, EC 1.17.1.8). Catalysed by 4-hydroxy-tetrahydrodipicolinate reductase: dapB (G9465_08080). Alternatively: 2,3,4,5-Tetrahydrodipicolinate + NADP+ + H2O <=> (2S,4S)-4-Hydroxy-2,3,4,5-tetrahydrodipicolinate + NADPH + H+ (R04199, EC 1.17.1.8). Catalysed by 4-hydroxy-tetrahydrodipicolinate reductase: dapB.
5) 2,3,4,5-Tetrahydrodipicolinate => N-Succinyl-2-L-amino-6-oxoheptanedioate. Succinyl-CoA + 2,3,4,5-Tetrahydrodipicolinate + H2O <=> CoA + N-Succinyl-2-L-amino-6-oxoheptanedioate (R04365, EC 2.3.1.117). Catalysed by 2,3,4,5-tetrahydropyridine-2,6-dicarboxylate N-succinyltransferase: G9465_08075.
6) N-Succinyl-2-L-amino-6-oxoheptanedioate <=> N-Succinyl-LL-2,6-diaminoheptanedioate. Reaction R04475. No gene is listed for this step.
7) N-Succinyl-LL-2,6-diaminoheptanedioate => LL-2,6-Diaminoheptanedioate. N-Succinyl-LL-2,6-diaminoheptanedioate + H2O <=> Succinate + LL-2,6-Diaminoheptanedioate (R02734, EC 3.5.1.18). Catalysed by succinyl-diaminopimelate desuccinylase: G9465_08055.
8) LL-2,6-Diaminoheptanedioate <=> meso-2,6-Diaminoheptanedioate (R02735, EC 5.1.1.7). Catalysed by diaminopimelate epimerase: dapF (G9465_20675).
9) meso-2,6-Diaminoheptanedioate => L-Lysine. meso-2,6-Diaminoheptanedioate <=> L-Lysine + CO2 (R00451, EC 4.1.1.20). Catalysed by diaminopimelate decarboxylase: lysA (G9465_08060), G9465_20705.

Lysine biosynthesis, mediated by LysW, 2-aminoadipate => lysine (module M00031, partly present)
1) L-2-Aminoadipate => LysW-gamma-L-alpha-aminoadipate. Reaction R09775. No gene is listed for this step.
2) LysW-gamma-L-alpha-aminoadipate => LysW-gamma-L-alpha-aminoadipyl 6-phosphate. LysW-gamma-L-alpha-aminoadipate + ATP <=> LysW-gamma-L-alpha-aminoadipyl 6-phosphate + ADP (R09776, EC 2.7.2.17). Catalysed by [amino group carrier protein]-L-2-aminoadipate/L-glutamate 6-kinase: G9465_02495.
3) LysW-gamma-L-alpha-aminoadipyl 6-phosphate => LysW-gamma-L-alpha-aminoadipate 6-semialdehyde. LysW-gamma-L-alpha-aminoadipyl 6-phosphate + NADPH + H+ <=> LysW-gamma-L-alpha-aminoadipate 6-semialdehyde + NADP+ + Orthophosphate (R09777, EC 1.2.1.103). Catalysed by [amino group carrier protein]-6-phospho-L-2-aminoadipate/5-phospho-L-glutamate reductase: G9465_02500.
4) LysW-gamma-L-alpha-aminoadipate 6-semialdehyde => LysW-gamma-L-lysine. LysW-gamma-L-alpha-aminoadipate 6-semialdehyde + L-Glutamate <=> LysW-gamma-L-lysine + 2-Oxoglutarate (R09778, EC 2.6.1.118). Catalysed by [amino-group carrier protein]-gamma-(L-lysyl/L-ornithyl)-L-glutamate aminotransferase: G9465_02490.
5) LysW-gamma-L-lysine => L-Lysine. LysW-gamma-L-lysine + H2O <=> L-Lysine + alpha-Aminoadipate carrier protein LysW (R09779, EC 3.5.1.130). Catalysed by [amino group carrier protein]-lysine/ornithine hydrolase: G9465_02485.

Further reactions
- L-Homoserine <=> L-Aspartate 4-semialdehyde. L-Homoserine + NAD+ <=> L-Aspartate 4-semialdehyde + NADH + H+ (R01773, EC 1.1.1.3). Catalysed by homoserine dehydrogenase: G9465_05380, G9465_23935.
- L-Homoserine <=> L-Aspartate 4-semialdehyde. L-Homoserine + NADP+ <=> L-Aspartate 4-semialdehyde + NADPH + H+ (R01775, EC 1.1.1.3). Catalysed by homoserine dehydrogenase: G9465_05380, G9465_23935.

Other genes on the map
- lysW (G9465_02510): lysine biosynthesis protein LysW [K05826]

Compounds on the reference map, across all species
Acetyl-CoA; 2-Oxoglutarate; L-Lysine; L-Aspartate; L-Homoserine; 2-Oxoadipate; L-Aspartate 4-semialdehyde; N6-(L-1,3-Dicarboxypropyl)-L-lysine; LL-2,6-Diaminoheptanedioate; meso-2,6-Diaminoheptanedioate; L-2-Aminoadipate; (R)-2-Hydroxybutane-1,2,4-tricarboxylate; 4-Phospho-L-aspartate; L-2-Amino-6-oxoheptanedioate; 2,3,4,5-Tetrahydrodipicolinate; (Z)-But-1-ene-1,2,4-tricarboxylate; L-2-Aminoadipate 6-semialdehyde; N6-Acetyl-LL-2,6-diaminoheptanedioate; N-Succinyl-LL-2,6-diaminoheptanedioate; N-Succinyl-2-L-amino-6-oxoheptanedioate; UDP-N-acetylmuramoyl-L-alanyl-gamma-D-glutamyl-meso-2,6-diaminopimelate; UDP-N-acetylmuramoyl-L-alanyl-D-glutamyl-6-carboxy-L-lysyl-D-alanyl-D-alanine; alpha-Aminoadipoyl-S-acyl enzyme; N-Acetyl-L-2-amino-6-oxopimelate; L-2-Aminoadipate adenylate; Homoisocitrate; L-Pyrrolysine; LysW-gamma-L-alpha-aminoadipate; LysW-gamma-L-alpha-aminoadipyl 6-phosphate; LysW-gamma-L-alpha-aminoadipate 6-semialdehyde; LysW-gamma-L-lysine; (2S,4S)-4-Hydroxy-2,3,4,5-tetrahydrodipicolinate; (2R,3R)-3-Methylornithine; (2R,3R)-3-Methylornithinyl-N6-lysine; (2R,3R)-3-Methylglutamyl-5-semialdehyde-N6-lysine

Related pathways
- Glycolysis / Gluconeogenesis; Citrate cycle (TCA cycle); Alanine, aspartate and glutamate metabolism; Glycine, serine and threonine metabolism; Lysine degradation; Pyruvate metabolism
